One subsystem of Gut microbiome atlas model msp_1150, a genome-scale metabolic model of unclassified Ruminococcaceae (metagenomic species pangenome msp_1150): 4 reactions.
The model file names no subsystems; reactions are grouped by the subsystem or pathway that their identifiers have in BiGG, VMH, KEGG or MetaCyc, so a group may be only a fragment of its pathway.

1. Taurocholate amidohydrolase, EC 3.5.1.24
   H2O + Taurocholate <=> Taurine + Cholate  (cytosol)

2. chenodeoxycholoyltaurine amidohydrolase, EC 3.5.1.24, 3.5.1.74
   H2O + Taurochenodeoxycholate <=> Taurine + Chenodiol  (cytosol)

3. Glycochenodeoxycholate amidohydrolase, EC 3.5.1.24
   H2O + Glycochenodeoxycholate <=> Glycine + Chenodiol  (cytosol)

4. Glycocholate amidohydrolase, EC 3.5.1.24
   H2O + Glycocholate <=> Glycine + Cholate  (cytosol)

Subsystem: Primary bile acid biosynthesis